Organism: Mesorhizobium neociceri. Proteins placed by automatic annotation (unreviewed entries).

Sub-pathway: 2-oxobutanoate from L-threonine
Step 1 of 1: threonine ammonia-lyase (EC 4.3.1.19). Genes: ilvA (H0241_30745, A0A838BGG0)
  L-threonine = 2-oxobutanoate + NH4(+) [RHEA:22108]

Sub-pathway: 2-oxobutanoate from pyruvate
Step 1 of 3: (R)-citramalate synthase (EC 2.3.3.21). Genes: H0241_18000 (A0A838B8Z8)
  pyruvate + acetyl-CoA + H2O = (3R)-citramalate + CoA + H(+) [RHEA:19045]

Sub-pathway: L-isoleucine from 2-oxobutanoate
Step 1 of 4: acetolactate synthase (EC 2.2.1.6). Genes: H0241_02445 (A0A838AZ67), ilvN (H0241_02450, A0A838AZL7)
  2 pyruvate + H(+) = (2S)-2-acetolactate + CO2 [RHEA:25249]
Step 2 of 4: ketol-acid reductoisomerase (NADP(+)) (EC 1.1.1.86); ketol-acid reductoisomerase [NAD(P)(+)] (EC 1.1.1.383). Genes: ilvC (H0241_02555, A0A838AZN8)
  (2R)-2,3-dihydroxy-3-methylbutanoate + NADP(+) = (2S)-2-acetolactate + NADPH + H(+) [RHEA:22068]
  (2R,3R)-2,3-dihydroxy-3-methylpentanoate + NADP(+) = (S)-2-ethyl-2-hydroxy-3-oxobutanoate + NADPH + H(+) [RHEA:13493]
Step 3 of 4: dihydroxy-acid dehydratase (EC 4.2.1.9). Genes: ilvD (H0241_05635, A0A838B075), ilvD (H0241_03855, A0A838B0E8)
  (2R)-2,3-dihydroxy-3-methylbutanoate = 3-methyl-2-oxobutanoate + H2O [RHEA:24809]
  (2R,3R)-2,3-dihydroxy-3-methylpentanoate = (S)-3-methyl-2-oxopentanoate + H2O [RHEA:27694]
Step 4 of 4: branched-chain-amino-acid transaminase (EC 2.6.1.42). Genes: ilvE (H0241_16915, A0A838B990)
  L-isoleucine + 2-oxoglutarate = (S)-3-methyl-2-oxopentanoate + L-glutamate [RHEA:24801]
  L-leucine + 2-oxoglutarate = 4-methyl-2-oxopentanoate + L-glutamate [RHEA:18321]
  L-valine + 2-oxoglutarate = 3-methyl-2-oxobutanoate + L-glutamate [RHEA:24813]

Pathway: L-isoleucine biosynthesis (amino-acid biosynthesis) in Mesorhizobium neociceri.
